# Ribosome biogenesis in eukaryotes - Mycobacterium canettii CIPT 140070017
KEGG pathway mcz03008
Organism: Mycobacterium canettii CIPT 140070017 (Prokaryotes > Bacteria > Actinomycetota > Mycobacterium)
The steps and any description are KEGG's general ones. This genome's genes are matched to them by orthology.
Class: Genetic Information Processing > Translation

Ribosomes are the cellular factories responsible for making proteins. In eukaryotes, ribosome biogenesis involves the production and correct assembly of four rRNAs and about 80 ribosomal proteins. It requires hundreds of factors not present in the mature particle. In the absence of these proteins, ribosome biogenesis is stalled and cell growth is terminated even under optimal growth conditions. The primary pre-rRNA transcript is assembled into the 90S pre-ribosome, which contains both 40S and 60S assembly factors. Within this complex, the pre-rRNA is cleaved. pre-60S ribosomes are subjected to several sequential processing steps in the nucleoplasm involving numerous assembly intermediates before it is exported to the cytoplasm and matured into the 60S ribosomal subunit. The pre-40S ribosome is matured to the small ribosomal subunit in the cytoplasm by cleavage.

Genes:
* rnc (BN45_51336): Putative ribonuclease III Rnc (RNAse III) [K03685; EC 3.1.26.3]
* orn (BN45_50897): Oligoribonuclease Orn [K13288; EC 3.1.-.-]
